Protein export - Candidatus Mycoplasma mahonii
KEGG pathway mmah03060
Organism: Candidatus Mycoplasma mahonii (Prokaryotes > Bacteria > Mycoplasmatota > Mycoplasma)
Genes are placed on KEGG's reference pathway by orthology. The organism may not use every step.
Only part of this genome's gene assignments is listed here.
Class: Genetic Information Processing > Folding, sorting and degradation

The protein export is the active transport of proteins from the cytoplasm to the exterior of the cell, or to the periplasmic compartment in Gram-negative bacteria. The sec dependent pathway is the general protein export system that transports newly synthesized proteins into or across the cell membrane. The translocation channel is formed from a conserved trimeric membrane protein complex, called the Sec61/SecY complex. The twin-arginine translocation (Tat) pathway is another protein transport system that transports folded proteins in bacteria, archaea, and chloroplasts. Many Tat systems comprise three functionally different membrane proteins, TatA, TatB, and TatC, but TatA and TatE seem to have overlapping functions, with TatA having by far the more important role.

## Genes
ffs (O3I44_03150): signal recognition particle 4.5S RNA [K01983]
secA (O3I44_00260): preprotein translocase subunit SecA [K03070; EC 7.4.2.8]
secE (O3I44_01055): preprotein translocase subunit SecE [K03073]
secG (O3I44_00285): preprotein translocase subunit SecG [K03075]
secY (O3I44_02415): preprotein translocase subunit SecY [K03076]
ffh (O3I44_00860): signal recognition particle subunit SRP54 [K03106; EC 3.6.5.4]
ftsY (O3I44_00400): fused signal recognition particle receptor [K03110]
secDF (O3I44_01885): SecD/SecF fusion protein [K12257]
